Organism: Bacillus subtilis 168
Source: BsubCyc 2.6
This pathway was predicted computationally in this organism.

Steps:
1. L-glutamate + 3-methyl-2-oxobutanoate <=> L-valine + 2-oxoglutarate (EC 2.6.1.42)
   enzyme: branched-chain amino acid aminotransferase, encoded by ilvK (BSU38550)
   enzyme: ketomethiobutyrate-branched-chain/aromatic amino acid aminotransferase, encoded by ilvE (BSU02390)
2. pyruvate + L-valine => L-alanine + 3-methyl-2-oxobutanoate (EC 2.6.1.66)
   no enzyme is linked to this step in the database
3. L-alanine => D-alanine (EC 5.1.1.1)
   enzyme: alanine racemase, encoded by alrB (BSU17640)
   enzyme: D-alanine racemase, encoded by alrA (BSU04640)

Genes (5): ilvK, ilvE, alrB, alrA, racX

Pathway name: alanine biosynthesis I

Identifier: ALANINE-VALINESYN-PWY
Pathway class: L-alanine Biosynthesis
Linked pathways: 3-methyl-2-oxobutanoate -> valine biosynthesis
Evidence: computational
